Citric Acid Cycle in Paenibacillus polymyxa SC2
Subsystem of EMBL GEMs Paenibacillus polymyxa SC2, a genome-scale metabolic model of Paenibacillus polymyxa SC2. It holds 11 reactions and 15 genes.
The model file names no subsystems; reactions are grouped by the subsystem or pathway that their identifiers have in BiGG, VMH, KEGG or MetaCyc, so a group may be only a fragment of its pathway.

- Fumarate + H2O <=> L-Malate in the cytosol. Fumarase (EC 4.2.1.2), encoded by WP_013371371.1.
- L-Malate + NAD+ <=> H+ + NADH + Oxaloacetate in the cytosol. Malate dehydrogenase (EC 1.1.1.37), encoded by WP_013370351.1 or WP_013371390.1.
- Acetyl-CoA + H2O + Oxaloacetate => Citrate + CoA + H+ in the cytosol. Citrate synthase (EC 2.3.3.3), encoded by WP_013370349.1.
- Citrate <=> Isocitrate in the cytosol. Aconitase (EC 4.2.1.3), encoded by WP_013369423.1.
- Cis-Aconitate + H2O <=> Isocitrate in the cytosol. Aconitase (half-reaction B, Isocitrate hydro-lyase) (EC 4.2.1.3), encoded by WP_013369423.1.
- Isocitrate + NADP+ <=> 2-Oxoglutarate + CO2 + NADPH in the cytosol. Isocitrate dehydrogenase (NADP) (EC 1.1.1.42), encoded by WP_013370350.1.
- 2-Oxoglutarate + CoA + NAD+ => CO2 + NADH + Succinyl-CoA in the cytosol. 2-Oxogluterate dehydrogenase (EC 2.3.1.61), encoded by WP_013370059.1 and WP_013370060.1 and WP_013371454.1.
- ATP + CoA + Succinate <=> ADP + Phosphate + Succinyl-CoA in the cytosol. Succinyl-CoA synthetase (ADP-forming) (EC 6.2.1.5), encoded by WP_013370664.1 and WP_013370665.1.
- Citrate <=> Cis-Aconitate + H2O in the cytosol. Aconitase (half-reaction A, Citrate hydro-lyase) (EC 4.2.1.3), encoded by WP_013369423.1.
- L-Malate + Ubiquinone-8 => Oxaloacetate + Ubiquinol-8 in the cytosol. Malate dehydrogenase (ubiquinone 8 as acceptor), encoded by WP_013373848.1.
- FADH2 + Fumarate => FAD + Succinate in the cytosol. Succinate dehydrogenase (EC 1.3.5.1), encoded by WP_013372870.1 and WP_013372871.1 and WP_013372872.1.

Genes: WP_013369423.1, WP_013370059.1, WP_013370060.1, WP_013371454.1, WP_013370349.1, WP_013371371.1, WP_013370350.1, WP_013370351.1, WP_013371390.1, WP_013373848.1, WP_013372870.1, WP_013372871.1, WP_013372872.1, WP_013370664.1, WP_013370665.1